MapMan bin: Protein modification > targeting peptide maturation > mitochondrion > preprotein processing peptidase (ICP55)
Species: Gossypium hirsutum
Database: MapMan bin assignment (PLAZA 5.0)
Identifier: 18.11.2.3
Parent bin: Protein modification > targeting peptide maturation > mitochondrion

Genes assigned to this bin (4):
Gohir.A06G071000, Gohir.A13G112900, Gohir.D06G069700, Gohir.D13G115900
